Guanine degradation in Lutimaribacter pacificus

Class: Purine metabolism. Proteins placed by automatic annotation (unreviewed entries).

Sub-pathway: xanthine from guanine
Step 1 of 1: guanine deaminase (EC 3.5.4.3). Genes: SAMN05444142_104166 (A0A1H0I389)
  guanine + H2O + H(+) = xanthine + NH4(+) [RHEA:14665]
